A KEGG organism pathway
Organism: Tautonia plasticadhaerens (Prokaryotes > Bacteria > Planctomycetota > Tautonia)
The steps and any description are KEGG's general ones. This genome's genes are matched to them by orthology.

Reaction sequence 1 (genes listed for only part of it)
1. Geranylgeranyl diphosphate => Prephytoene diphosphate. 2 Geranylgeranyl diphosphate <=> Diphosphate + Prephytoene diphosphate (R02065, EC 2.5.1.32). Catalysed by 15-cis-phytoene synthase: crtB_1 (ElP_39140), crtB_3 (ElP_59620).
2. Prephytoene diphosphate => 15-cis-Phytoene. Prephytoene diphosphate <=> Diphosphate + 15-cis-Phytoene (R04218, EC 2.5.1.32). Catalysed by 15-cis-phytoene synthase: crtB_1, crtB_3.
3. 15-cis-Phytoene => 15,9'-dicis-Phytofluene. Reaction R09653. No gene is listed for this step.
4. 15,9'-dicis-Phytofluene => 9,15,9'-tricis-zeta-Carotene. Reaction R09654. No gene is listed for this step.
5. 9,15,9'-tricis-zeta-Carotene => 9,9'-dicis-zeta-Carotene. Reaction R09655. No gene is listed for this step.
6. 9,9'-dicis-zeta-Carotene => 7,9,9'-tricis-Neurosporene. Reaction R09656. No gene is listed for this step.
7. 7,9,9'-tricis-Neurosporene => 7,9,7',9'-tetracis-Lycopene. Reaction R09658. No gene is listed for this step.
8. 7,9,7',9'-tetracis-Lycopene => Lycopene. Reaction R07512. No gene is listed for this step.
9. From the product of step 2: 15-cis-Phytoene => all-trans-Phytofluene. 15-cis-Phytoene + Acceptor <=> all-trans-Phytofluene + Reduced acceptor (R09692, EC 1.3.99.28, 1.3.99.29, 1.3.99.31). Catalysed by phytoene desaturase: crtP (ElP_33330), crtI_2 (ElP_59630).
10. all-trans-Phytofluene => all-trans-zeta-Carotene. all-trans-Phytofluene + Acceptor <=> all-trans-zeta-Carotene + Reduced acceptor (R04787, EC 1.3.99.28, 1.3.99.29, 1.3.99.31). Catalysed by phytoene desaturase: crtP, crtI_2.
11. all-trans-zeta-Carotene => all-trans-Neurosporene. all-trans-zeta-Carotene + Reduced acceptor + Oxygen <=> all-trans-Neurosporene + 2 H2O + Acceptor (R04798, EC 1.3.99.26, 1.3.99.28, 1.3.99.31). Catalysed by phytoene desaturase: crtP, crtI_2.
12. all-trans-Neurosporene => Lycopene. all-trans-Neurosporene + Reduced acceptor + Oxygen <=> Lycopene + Acceptor + 2 H2O (R04800, EC 1.3.99.26, 1.3.99.31). Catalysed by phytoene desaturase: crtP, crtI_2.

Further reactions
Lycopene => 1-Hydroxy-1,2-dihydrolycopene. Lycopene + H2O <=> 1-Hydroxy-1,2-dihydrolycopene (R07519, EC 4.2.1.131). Catalysed by carotenoid 1,2-hydratase: crtC (ElP_59610).
Anhydrorhodovibrin => Rhodovibrin. Anhydrorhodovibrin + H2O <=> Rhodovibrin (R07522, EC 4.2.1.131). Catalysed by carotenoid 1,2-hydratase: crtC.
gamma-Carotene => 1'-Hydroxy-gamma-carotene. gamma-Carotene + H2O <=> 1'-Hydroxy-gamma-carotene (R07516, EC 4.2.1.131). Catalysed by carotenoid 1,2-hydratase: crtC.
Prephytoene diphosphate => 15-cis-Phytoene. Prephytoene diphosphate <=> all-trans-Phytoene + Diphosphate (R07270, EC 2.5.1.32). Catalysed by 15-cis-phytoene synthase: crtB_1, crtB_3.
all-trans-Neurosporene => Chloroxanthin. all-trans-Neurosporene + H2O <=> Chloroxanthin (R07532, EC 4.2.1.131). Catalysed by carotenoid 1,2-hydratase: crtC.
Spheroidene => Hydroxyspheroidene. Spheroidene + H2O <=> Hydroxyspheroidene (R07536, EC 4.2.1.131). Catalysed by carotenoid 1,2-hydratase: crtC.
Spheroidenone => Hydroxyspheroidenone. Spheroidenone + H2O <=> Hydroxyspheroidenone (R07539, EC 4.2.1.131). Catalysed by carotenoid 1,2-hydratase: crtC.
3,4-Dihydroanhydrorhodovibrin => 3',4'-Dihydrorhodovibrin. 3,4-Dihydroanhydrorhodovibrin + H2O <=> 3',4'-Dihydrorhodovibrin (R07528, EC 4.2.1.131). Catalysed by carotenoid 1,2-hydratase: crtC.
Chlorobactene => Hydroxychlorobactene. Chlorobactene + H2O <=> Hydroxychlorobactene (R07543, EC 4.2.1.131). Catalysed by carotenoid 1,2-hydratase: crtC.

The pathway described above: Carotenoid biosynthesis - Tautonia plasticadhaerens
KEGG pathway tpla00906
Class: Metabolism > Metabolism of terpenoids and polyketides

Modules complete in this genome
Lycopene biosynthesis, geranylgeranyl-PP => lycopene (M00097)
